1,4-dihydroxy-2-naphthoate biosynthesis in Acrocarpospora pleiomorpha

Class: Quinol/quinone metabolism. Proteins placed by automatic annotation (unreviewed entries).

Sub-pathway: 1,4-dihydroxy-2-naphthoate from chorismate
Step 2 of 7: 2-succinyl-5-enolpyruvyl-6-hydroxy-3-cyclohexene-1-carboxylic-acid synthase (EC 2.2.1.9). Genes: menD (Aple_089650, A0A5M3XYQ3)
  isochorismate + 2-oxoglutarate + H(+) = 5-enolpyruvoyl-6-hydroxy-2-succinyl-cyclohex-3-ene-1-carboxylate + CO2 [RHEA:25593]
Step 4 of 7: o-succinylbenzoate synthase (EC 4.2.1.113). Genes: menC_4 (Aple_089640, A0A5M3XY49)
  (1R,6R)-6-hydroxy-2-succinyl-cyclohexa-2,4-diene-1-carboxylate = 2-succinylbenzoate + H2O [RHEA:10196]
Step 6 of 7: 1,4-dihydroxy-2-naphthoyl-CoA synthase (EC 4.1.3.36). Genes: menB_2 (Aple_041570, A0A5M3XNM9)
  2-succinylbenzoyl-CoA + H(+) = 1,4-dihydroxy-2-naphthoyl-CoA + H2O [RHEA:26562]

Not placed at a step:
Other members. Genes: menC_2 (Aple_019100, A0A5M3XCT0), menC_1 (Aple_012180, A0A5M3XH62)
